Quinol oxidases (mitochondrial) in Gossypium raimondii

Organism: Gossypium raimondii. PlantSEED functional roles with their genes and reactions; genes were assigned by protein similarity to curated Arabidopsis enzymes.

Alternative oxidase, ubiquinol oxidase (EC 1.10.3.11)
  genes: Gorai.005G220500.1, Gorai.005G220400.1, Gorai.012G142200.1, Gorai.008G296600.1
  O2 [inside] + 4 H+ [inside] + 2 Ubiquinol-8 [inside] => 2 H2O [inside] + 4 H+ [outside] + 2 Ubiquinone-8 [inside]

Class: Energy